Cell cycle organisation > DNA replication > maturation > ribonuclease H2 complex > subunit A
Ananas comosus, MapMan bin assignment (PLAZA 5.0)

Identifier: 13.2.4.1.1
Parent bin: Cell cycle organisation > DNA replication > maturation > ribonuclease H2 complex

Genes assigned to this bin (1):
- Aco023038
